A KEGG organism pathway
Organism: Dickeya zeae (Prokaryotes > Bacteria > Enterobacteria > Dickeya)
Derived from the reference map by orthology, which does not show that the pathway is active here.
Only part of this genome's gene assignments is listed here.

[Reactions]
* L-Tyrosine => L-Tyrosyl-tRNA(Tyr). ATP + L-Tyrosine + tRNA(Tyr) <=> AMP + Diphosphate + L-Tyrosyl-tRNA(Tyr) (R02918, EC 6.1.1.1). Catalysed by tyrosyl-tRNA synthetase: W909_11610.
* L-Alanine => L-Alanyl-tRNA. ATP + L-Alanine + tRNA(Ala) <=> AMP + Diphosphate + L-Alanyl-tRNA (R03038, EC 6.1.1.7). Catalysed by alanyl-tRNA synthetase: W909_04465.
* L-Arginine => L-Arginyl-tRNA(Arg). ATP + L-Arginine + tRNA(Arg) <=> AMP + Diphosphate + L-Arginyl-tRNA(Arg) (R03646, EC 6.1.1.19). Catalysed by arginyl-tRNA synthetase: W909_09050.
* L-Asparagine => L-Asparaginyl-tRNA(Asn). ATP + L-Asparagine + tRNA(Asn) <=> AMP + Diphosphate + L-Asparaginyl-tRNA(Asn) (R03648, EC 6.1.1.22). Catalysed by asparaginyl-tRNA synthetase: W909_11870.
* L-Cysteine => L-Cysteinyl-tRNA(Cys). ATP + L-Cysteine + tRNA(Cys) <=> AMP + Diphosphate + L-Cysteinyl-tRNA(Cys) (R03650, EC 6.1.1.16). Catalysed by cysteinyl-tRNA synthetase: cysS (W909_14225).
* L-Glutamine => Glutaminyl-tRNA. ATP + L-Glutamine + tRNA(Gln) <=> AMP + Diphosphate + Glutaminyl-tRNA (R03652, EC 6.1.1.18). Catalysed by glutaminyl-tRNA synthetase: W909_05880.
* Glycine => Glycyl-tRNA(Gly). ATP + Glycine + tRNA(Gly) <=> AMP + Diphosphate + Glycyl-tRNA(Gly) (R03654, EC 6.1.1.14). Catalysed by glycyl-tRNA synthetase alpha chain: W909_00185; glycyl-tRNA synthetase beta chain: glyS (W909_00190).
* L-Histidine => L-Histidyl-tRNA(His). ATP + L-Histidine + tRNA(His) <=> AMP + Diphosphate + L-Histidyl-tRNA(His) (R03655, EC 6.1.1.21). Catalysed by histidyl-tRNA synthetase: hisS (W909_14720).
* L-Isoleucine => L-Isoleucyl-tRNA(Ile). ATP + L-Isoleucine + tRNA(Ile) <=> AMP + Diphosphate + L-Isoleucyl-tRNA(Ile) (R03656, EC 6.1.1.5). Catalysed by isoleucyl-tRNA synthetase: ileS (W909_17230).
* L-Leucine => L-Leucyl-tRNA. ATP + L-Leucine + tRNA(Leu) <=> AMP + Diphosphate + L-Leucyl-tRNA (R03657, EC 6.1.1.4). Catalysed by leucyl-tRNA synthetase: leuS (W909_05760), leuS (W909_17325).
* L-Lysine => L-Lysyl-tRNA. ATP + L-Lysine + tRNA(Lys) <=> AMP + Diphosphate + L-Lysyl-tRNA (R03658, EC 6.1.1.6). Catalysed by lysyl-tRNA synthetase, class II: lysS (W909_03330).
* L-Methionine => L-Methionyl-tRNA. ATP + L-Methionine + tRNA(Met) <=> AMP + Diphosphate + L-Methionyl-tRNA (R03659, EC 6.1.1.10). Catalysed by methionyl-tRNA synthetase: metG (W909_06245).
* L-Methionyl-tRNA + 10-Formyltetrahydrofolate <=> Tetrahydrofolate + N-Formylmethionyl-tRNA (R03940, EC 2.1.2.9). Catalysed by methionyl-tRNA formyltransferase: fmt (W909_18015).
* L-Phenylalanine => L-Phenylalanyl-tRNA(Phe). ATP + L-Phenylalanine + tRNA(Phe) <=> AMP + Diphosphate + L-Phenylalanyl-tRNA(Phe) (R03660, EC 6.1.1.20). Catalysed by phenylalanyl-tRNA synthetase alpha chain: W909_10305, W909_16115; phenylalanyl-tRNA synthetase beta chain: pheT (W909_10300).
* L-Proline => L-Prolyl-tRNA(Pro). ATP + L-Proline + tRNA(Pro) <=> AMP + Diphosphate + L-Prolyl-tRNA(Pro) (R03661, EC 6.1.1.15). Catalysed by prolyl-tRNA synthetase: W909_15845.
* L-Serine => L-Seryl-tRNA(Ser). ATP + L-Serine + tRNA(Ser) <=> AMP + Diphosphate + L-Seryl-tRNA(Ser) (R03662, EC 6.1.1.11). Catalysed by seryl-tRNA synthetase: W909_08540.
* L-Threonine => L-Threonyl-tRNA(Thr). ATP + L-Threonine + tRNA(Thr) <=> AMP + Diphosphate + L-Threonyl-tRNA(Thr) (R03663, EC 6.1.1.3). Catalysed by threonyl-tRNA synthetase: thrS (W909_10325).
* L-Tryptophan => L-Tryptophanyl-tRNA(Trp). ATP + L-Tryptophan + tRNA(Trp) <=> AMP + Diphosphate + L-Tryptophanyl-tRNA(Trp) (R03664, EC 6.1.1.2). Catalysed by tryptophanyl-tRNA synthetase: W909_18460.
* L-Valine => L-Valyl-tRNA(Val). ATP + L-Valine + tRNA(Val) <=> AMP + Diphosphate + L-Valyl-tRNA(Val) (R03665, EC 6.1.1.9). Catalysed by valyl-tRNA synthetase: W909_02005.
* L-Aspartate => L-Aspartyl-tRNA(Asp). tRNA(Asp) + L-Aspartate + ATP <=> L-Aspartyl-tRNA(Asp) + Diphosphate + AMP (R05577, EC 6.1.1.12). Catalysed by aspartyl-tRNA synthetase: W909_09095.
* L-Glutamate => L-Glutamyl-tRNA(Glu). tRNA(Glu) + L-Glutamate + ATP <=> L-Glutamyl-tRNA(Glu) + Diphosphate + AMP (R05578, EC 6.1.1.17). Catalysed by glutamyl-tRNA synthetase: gltX (W909_15075).
* L-Serine => L-Seryl-tRNA(Sec). ATP + L-Serine + tRNA(Sec) <=> AMP + Diphosphate + L-Seryl-tRNA(Sec) (R08218, EC 6.1.1.11). Catalysed by seryl-tRNA synthetase: W909_08540.

[Other genes on the map]
* W909_04485: tRNA-Arg [K14219]
* W909_07115: tRNA-Asn [K14220]
* W909_12885: tRNA-Asn [K14220]
* W909_19130: tRNA-Asp [K14221]
* W909_05835: tRNA-Gln [K14223]
* W909_04970: tRNA-Glu [K14224]
* W909_01235: tRNA-Ile [K14227]
* W909_03230: tRNA-Leu [K14228]
* W909_19125: tRNA-Trp [K14235]
* W909_01055: tRNA-Tyr [K14236]
* W909_09350: tRNA-Tyr [K14236]

Name of this pathway: Aminoacyl-tRNA biosynthesis - Dickeya zeae
KEGG pathway dzc00970
Class: Genetic Information Processing > Translation
